Organism: Moritella marina ATCC 15381. Proteins placed by automatic annotation (unreviewed entries).

Sub-pathway: D-glyceraldehyde 3-phosphate and acetaldehyde from 2-deoxy-alpha-D-ribose 1-phosphate
Step 2 of 2: deoxyribose-phosphate aldolase (EC 4.1.2.4). Genes: deoC (FR932_21060, A0A5J6WPL7)
  2-deoxy-D-ribose 5-phosphate = D-glyceraldehyde 3-phosphate + acetaldehyde [RHEA:12821]

Pathway: 2-deoxy-D-ribose 1-phosphate degradation (carbohydrate degradation) in Moritella marina ATCC 15381.
